Organism: Psychromicrobium lacuslunae. Proteins placed by automatic annotation (unreviewed entries).

Other members. Genes: efp (UM93_04680, A0A0D4BXX5)

Pathway: polypeptide chain elongation (protein biosynthesis) in Psychromicrobium lacuslunae.
